Organism: Olea europaea
Source: MapMan bin assignment (PLAZA 5.0)

Genes assigned to this bin (1):
- Oeu036067.1

MapMan bin: Protein homeostasis > ubiquitin-proteasome system > ubiquitin-fold protein conjugation > ubiquitin conjugation (ubiquitylation) > ubiquitin-ligase E3 activities > RING-domain E3 ligase activities > E3 ubiquitin ligase (FLY)
Identifier: 19.2.2.1.4.3.8
Parent bin: Protein homeostasis > ubiquitin-proteasome system > ubiquitin-fold protein conjugation > ubiquitin conjugation (ubiquitylation) > ubiquitin-ligase E3 activities > RING-domain E3 ligase activities
